Ligand: Lsr
Organism: Rattus norvegicus
Protein name: Lipolysis-stimulated lipoprotein receptor

Receptors in cell-cell communication lists:
- Ace2 (Angiotensin-converting enzyme 2): listed by ConnectomeDB2025; inferred from the human pair; PMID 39443717